A KEGG organism pathway
Organism: Mycobacterium intracellulare MOTT-02 (Prokaryotes > Bacteria > Actinomycetota > Mycobacterium)
Derived from the reference map by orthology, which does not show that the pathway is active here.

Reaction sequence 1 (genes listed for only part of it)
(1) D-Glucose 1-phosphate => UDP-glucose. UTP + D-Glucose 1-phosphate <=> Diphosphate + UDP-glucose (R00289, EC 2.7.7.9). Catalysed by UTP--glucose-1-phosphate uridylyltransferase: OCO_09740.
(2) UDP-glucose => Amylose. UDP-glucose + Amylose <=> UDP + Amylose (R00292, EC 2.4.1.11). Catalysed by glycogen synthase: OCO_37000.
(3) From the substrate of step 1: D-Glucose 1-phosphate => ADP-glucose. ATP + D-Glucose 1-phosphate <=> Diphosphate + ADP-glucose (R00948, EC 2.7.7.27). Catalysed by glucose-1-phosphate adenylyltransferase: OCO_12670.
(4) ADP-glucose => Amylose. Reaction R02421. No gene is listed for this step.
(5) Amylose <=> Starch (R02110, EC 2.4.1.18). Catalysed by 1,4-alpha-glucan branching enzyme: OCO_16090; 1,4-alpha-glucan branching enzyme: OCO_36990.

Reaction sequence 2 (genes listed for only part of it)
(1) D-Glucose 1-phosphate => ADP-glucose. Reaction R00948 (OCO_12670), as in step 3 of reaction sequence 1.
(2) ADP-glucose => Amylose. Reaction R02421. No gene is listed for this step.
(3) Amylose => Starch. Reaction R02110 (OCO_16090, OCO_36990), as in step 5 of reaction sequence 1.
(4) Starch => Maltodextrin. Starch + n H2O <=> (n+1) Maltodextrin (R11261, EC 3.2.1.68). Catalysed by isoamylase: OCO_30540, OCO_39390.
(5) Maltodextrin <=> 1-alpha-D-[(1->4)-alpha-D-Glucosyl](n-1)-alpha-D-glucopyranoside (R01824, EC 5.4.99.15). Catalysed by (1->4)-alpha-D-glucan 1-alpha-D-glucosylmutase: OCO_30550.
(6) 1-alpha-D-[(1->4)-alpha-D-Glucosyl](n-1)-alpha-D-glucopyranoside => alpha,alpha-Trehalose. 1-alpha-D-[(1->4)-alpha-D-Glucosyl](n-1)-alpha-D-glucopyranoside + H2O <=> alpha,alpha-Trehalose + Maltodextrin (R11256, EC 3.2.1.141). Catalysed by maltooligosyltrehalose trehalohydrolase: OCO_30560.

Reaction sequence 3
(1) Starch => D-Glucose 1-phosphate. Starch + Orthophosphate <=> Amylose + D-Glucose 1-phosphate (R02111, EC 2.4.1.1). Catalysed by glycogen phosphorylase: OCO_16120; 4-alpha-glucanotransferase: OCO_27660.
(2) D-Glucose 1-phosphate <=> D-Glucose 6-phosphate (R08639, EC 5.4.2.2). Catalysed by phosphoglucomutase: OCO_38030.

Further reactions
  D-Glucose 1-phosphate => CDP-glucose. CTP + D-Glucose 1-phosphate <=> Diphosphate + CDP-glucose (R00956, EC 2.7.7.33). Catalysed by glucose-1-phosphate cytidylyltransferase: OCO_31040.
  D-Glucose => D-Glucose 6-phosphate. ATP + D-Glucose <=> ADP + D-Glucose 6-phosphate (R00299, EC 2.7.1.2). Catalysed by glucokinase: OCO_44040.
  alpha,alpha-Trehalose => D-Glucose. alpha,alpha-Trehalose + H2O <=> 2 D-Glucose (R00010, EC 3.2.1.28). Catalysed by alpha,alpha-trehalase: OCO_18400.
  D-Glucose 6-phosphate <=> D-Fructose 6-phosphate (R00771, EC 5.3.1.9). Catalysed by glucose-6-phosphate isomerase: OCO_09360.
  UDP-glucose + D-Glucose 6-phosphate => alpha,alpha'-Trehalose 6-phosphate. UDP-glucose + alpha-D-Glucose 6-phosphate <=> UDP + alpha,alpha'-Trehalose 6-phosphate (R02737, EC 2.4.1.15). Catalysed by trehalose 6-phosphate synthase: OCO_05750.
  alpha,alpha'-Trehalose 6-phosphate => alpha,alpha-Trehalose. alpha,alpha'-Trehalose 6-phosphate + H2O <=> alpha,alpha-Trehalose + Orthophosphate (R02778, EC 3.1.3.12). Catalysed by trehalose 6-phosphate phosphatase: OCO_42020.
  D-Glucose 1-phosphate + ADP-glucose => alpha-Maltose 1-phosphate. ADP-glucose + D-Glucose 1-phosphate <=> ADP + alpha-Maltose 1-phosphate (R11530, EC 2.4.1.342). Catalysed by alpha-maltose-1-phosphate synthase: OCO_12660.
  alpha-Maltose 1-phosphate => Amylose. alpha-Maltose 1-phosphate + Amylose(n) <=> Orthophosphate + Amylose(n+2) (R09994, EC 2.4.99.16). Catalysed by starch synthase (maltosyl-transferring): OCO_16100.
  Cellobiose => D-Glucose. Cellobiose + H2O <=> 2 D-Glucose (R00306, EC 3.2.1.21). Catalysed by beta-glucosidase: OCO_49130.
  Cellulose => Cellodextrin. Cellulose + H2O <=> Cellulose + Cellodextrin (R11307, EC 3.2.1.4). Catalysed by endoglucanase: OCO_02830.
  Cellodextrin => Cellobiose + D-Glucose. Cellodextrin + (n-2) H2O <=> (n-2) D-Glucose + Cellobiose (R02887, EC 3.2.1.21). Catalysed by beta-glucosidase: OCO_49130.
  Cellodextrin <=> Cellobiose (R11308, EC 3.2.1.4). Catalysed by endoglucanase: OCO_02830.
  Starch <=> Dextrin + Maltose (R02112, EC 3.2.1.1, 3.2.1.133). Catalysed by cyclomaltodextrinase / maltogenic alpha-amylase / neopullulanase: OCO_26710; maltose alpha-D-glucosyltransferase / alpha-amylase: OCO_50160.
  Maltose => D-Glucose. Maltose + H2O <=> 2 D-Glucose (R00028, EC 3.2.1.20). Catalysed by alpha-glucosidase: OCO_17650.
  Maltose <=> alpha,alpha-Trehalose (R01557, EC 5.4.99.16). Catalysed by maltose alpha-D-glucosyltransferase / alpha-amylase: OCO_50160.
  Maltose => D-Glucose + Amylose. Amylose + n D-Glucose <=> n Maltose (R05196, EC 2.4.1.25). Catalysed by 4-alpha-glucanotransferase: OCO_27660.
  Maltose => alpha-Maltose 1-phosphate. ATP + Maltose <=> ADP + alpha-Maltose 1-phosphate (R09945, EC 2.7.1.175). Catalysed by maltokinase: OCO_50150.
  Cyclomaltodextrin => Maltodextrin. Cyclomaltodextrin + H2O <=> Maltodextrin (R03122, EC 3.2.1.54). Catalysed by cyclomaltodextrinase / maltogenic alpha-amylase / neopullulanase: OCO_26710.
  Maltodextrin => Maltose. Maltodextrin + H2O <=> Maltose (R11262, EC 3.2.1.1, 3.2.1.133). Catalysed by cyclomaltodextrinase / maltogenic alpha-amylase / neopullulanase: OCO_26710; maltose alpha-D-glucosyltransferase / alpha-amylase: OCO_50160.
  Sucrose => D-Glucose + D-Fructose. Sucrose + H2O <=> D-Fructose + D-Glucose (R00801, EC 3.2.1.20). Catalysed by alpha-glucosidase: OCO_17650.
  D-Fructose => D-Fructose 6-phosphate. ATP + D-Fructose <=> ADP + D-Fructose 6-phosphate (R00760, EC 2.7.1.4). Catalysed by fructokinase: OCO_09240.
  beta-D-Glucoside => D-Glucose. beta-D-Glucoside + H2O <=> D-Glucose + ROH (R03527, EC 3.2.1.21). Catalysed by beta-glucosidase: OCO_49130.

Compounds on the reference map, across all species
UDP-glucose; D-Glucose; D-Fructose 6-phosphate; Sucrose; D-Glucose 6-phosphate; D-Fructose; D-Glucose 1-phosphate; Cellobiose; Maltose; Isomaltose; Starch; Dextran; GDP-glucose; ADP-glucose; CDP-glucose; beta-D-Glucose 1-phosphate; alpha,alpha'-Trehalose 6-phosphate; Amylose; Dextrin; Cellulose; beta-D-Glucoside; 1,3-beta-D-Glucan; Cyclomaltodextrin; alpha,alpha-Trehalose; alpha-D-Glucose 1,6-bisphosphate; Levanbiose; Cellodextrin; Maltodextrin; Sucrose 6'-phosphate; Maltose 6'-phosphate; (2,1-beta-D-Fructosyl)n; 6-Phospho-beta-D-glucosyl-(1,4)-D-glucose; 3-Ketosucrose; Levan; 1-alpha-D-[(1->4)-alpha-D-Glucosyl](n-1)-alpha-D-glucopyranoside; Sucrose 6-phosphate; alpha-Maltose 1-phosphate

The pathway described above: Starch and sucrose metabolism - Mycobacterium intracellulare MOTT-02
KEGG pathway mit00500
Class: Metabolism > Carbohydrate metabolism

Modules complete in this genome
  Glycogen biosynthesis, glucose-1P => glycogen/starch (M00854)

Related pathways
  Glycolysis / Gluconeogenesis; Mycolic acid biosynthesis; Amino sugar and nucleotide sugar metabolism
